Pathway: Arginine biosynthesis - Bombus affinis (rusty patched bumble bee)
KEGG pathway baff00220
Organism: Bombus affinis (rusty patched bumble bee) (Eukaryotes > Animals > Insects > Hymenoptera)
Genes are placed on KEGG's reference pathway by orthology. The organism may not use every step.
Class: Metabolism > Amino acid metabolism

[Reactions]
  N-(L-Arginino)succinate => L-Arginine + Fumarate. N-(L-Arginino)succinate <=> Fumarate + L-Arginine (R01086, EC 4.3.2.1). Catalysed by argininosuccinate lyase: Argl (126919872).
  Ammonia => L-Glutamine. ATP + L-Glutamate + Ammonia <=> ADP + Orthophosphate + L-Glutamine (R00253, EC 6.3.1.2). Catalysed by glutamine synthetase: Gs2 (126920049).
  L-Glutamine => Carbamoyl phosphate. 2 ATP + L-Glutamine + HCO3- + H2O <=> 2 ADP + Orthophosphate + L-Glutamate + Carbamoyl phosphate (R00575, EC 6.3.5.5). Catalysed by carbamoyl-phosphate synthase / aspartate carbamoyltransferase / dihydroorotase: rudimentary (126922667).
  N-Acetylornithine => L-Ornithine. N-Acetylornithine + H2O <=> Acetate + L-Ornithine (R00669, EC 3.5.1.14). Catalysed by aminoacylase: 126925617.
  L-Arginine => L-Ornithine + Urea. L-Arginine + H2O <=> L-Ornithine + Urea (R00551, EC 3.5.3.1). Catalysed by arginase: arg (126925063).
  L-Glutamate <=> Ammonia. L-Glutamate + NAD+ + H2O <=> 2-Oxoglutarate + Ammonia + NADH + H+ (R00243, EC 1.4.1.3). Catalysed by glutamate dehydrogenase (NAD(P)+): Gdh (126923116).
  L-Glutamate <=> Ammonia. L-Glutamate + NADP+ + H2O <=> 2-Oxoglutarate + Ammonia + NADPH + H+ (R00248, EC 1.4.1.3). Catalysed by glutamate dehydrogenase (NAD(P)+): Gdh.
  L-Arginine <=> L-Citrulline. 2 L-Arginine + 4 Oxygen + 3 NADPH + 3 H+ <=> 2 Nitric oxide + 2 L-Citrulline + 3 NADP+ + 4 H2O (R00557, EC 1.14.13.39). Catalysed by nitric-oxide synthase, brain: Nos (126916493).
  L-Glutamine => Ammonia. L-Glutamine + H2O <=> L-Glutamate + Ammonia (R00256, EC 3.5.1.2, 6.3.5.5). Catalysed by glutaminase: GLS (126920198); carbamoyl-phosphate synthase / aspartate carbamoyltransferase / dihydroorotase: rudimentary.
  2-Oxoglutarate => L-Glutamate. L-Alanine + 2-Oxoglutarate <=> Pyruvate + L-Glutamate (R00258, EC 2.6.1.2). Catalysed by alanine transaminase: 126925504.
  2-Oxoglutarate => L-Glutamate. L-Aspartate + 2-Oxoglutarate <=> Oxaloacetate + L-Glutamate (R00355, EC 2.6.1.1). Catalysed by aspartate aminotransferase, cytoplasmic: Got1 (126923820); aspartate aminotransferase, mitochondrial: Got2 (126916371).
